Organism: Enterococcus rivorum. Proteins placed by automatic annotation (unreviewed entries).

Member: tRNA-guanosine(34) preQ1 transglycosylase (EC 2.4.2.29). Genes: tgt (BCR26_07315, A0A1E5L167)
  7-aminomethyl-7-carbaguanine + guanosine(34) in tRNA = 7-aminomethyl-7-carbaguanosine(34) in tRNA + guanine [RHEA:24104]
Member: S-adenosylmethionine:tRNA ribosyltransferase-isomerase (EC 2.4.99.17). Genes: queA (BCR26_07360, A0A1E5L1M4)
  7-aminomethyl-7-carbaguanosine(34) in tRNA + S-adenosyl-L-methionine = epoxyqueuosine(34) in tRNA + adenine + L-methionine + 2 H(+) [RHEA:32155]

Pathway: tRNA-queuosine biosynthesis (trna modification) in Enterococcus rivorum.
